A KEGG organism pathway
Organism: Trabulsiella odontotermitis (Prokaryotes > Bacteria > Enterobacteria > Trabulsiella)
The steps and any description are KEGG's general ones. This genome's genes are matched to them by orthology.

[Reaction sequence 1]
(1) Nitrate => Nitrite. Nitrite + Acceptor + H2O <=> Nitrate + Reduced acceptor (R00798, EC 1.7.99.-). Catalysed by nitrate reductase / nitrite oxidoreductase, alpha subunit: QMG90_12310; nitrate reductase / nitrite oxidoreductase, beta subunit: narH (QMG90_12305); nitrate reductase gamma subunit: narI (QMG90_12295); nitrate reductase (cytochrome): napA (QMG90_07140); nitrate reductase (cytochrome), electron transfer subunit: napB (QMG90_07155). Alternatively: Nitrate + Hydroquinone <=> Nitrite + Quinone + H2O (R09497, EC 1.7.5.1). Catalysed by nitrate reductase / nitrite oxidoreductase, alpha subunit: QMG90_12310; nitrate reductase / nitrite oxidoreductase, beta subunit: narH; nitrate reductase gamma subunit: narI. Alternatively: 2 Ferrocytochrome + Nitrate <=> 2 Ferricytochrome + Nitrite + H2O (R03071, EC 1.9.6.1). Catalysed by nitrate reductase (cytochrome): napA.
(2) Nitrite => Ammonia. Ammonia + 3 NAD+ + 2 H2O <=> Nitrite + 3 NADH + 3 H+ (R00787, EC 1.7.1.15). Catalysed by nitrite reductase (NADH) large subunit: nirB (QMG90_01460); nitrite reductase (NADH) small subunit: nirD (QMG90_01455). Alternatively: Ammonia + 2 H2O + 6 Ferricytochrome c <=> Nitrite + 6 Ferrocytochrome c + 6 H+ (R05712, EC 1.7.2.2). Catalysed by nitrite reductase (cytochrome c-552): nrfA (QMG90_07210).

[Further reactions]
Carbamoyl phosphate => Carbamate. ATP + Carbamate <=> ADP + Carbamoyl phosphate (R01395, EC 2.7.2.2). Catalysed by carbamate kinase: arcC (QMG90_02880), QMG90_04565, QMG90_19090.
Ammonia => L-Glutamine. ATP + L-Glutamate + Ammonia <=> ADP + Orthophosphate + L-Glutamine (R00253, EC 6.3.1.2). Catalysed by glutamine synthetase: glnA (QMG90_21780).
L-Glutamate <=> Ammonia. L-Glutamate + NADP+ + H2O <=> 2-Oxoglutarate + Ammonia + NADPH + H+ (R00248, EC 1.4.1.13, 1.4.1.4). Catalysed by glutamate dehydrogenase (NADP+): gdhA (QMG90_10105); glutamate synthase (NADPH) large chain: gltB (QMG90_02240); glutamate synthase (NADPH) small chain: QMG90_02235.
L-Glutamine => L-Glutamate. 2 L-Glutamate + NADP+ <=> L-Glutamine + 2-Oxoglutarate + NADPH + H+ (R00114, EC 1.4.1.13). Catalysed by glutamate synthase (NADPH) large chain: gltB; glutamate synthase (NADPH) small chain: QMG90_02235.
CO2 => HCO3-. HCO3- + H+ <=> CO2 + H2O (R10092, EC 4.2.1.1). Catalysed by carbonic anhydrase: can (QMG90_17550).
Hydroxylamine => Ammonia. Ammonia + NAD+ + H2O <=> Hydroxylamine + NADH + H+ (R00143, EC 1.7.99.1). Catalysed by hydroxylamine reductase: hcp (QMG90_08570).

[Other genes on the map]
narU (QMG90_12315): nitrate\/nitrite transporter NarU [K02575]

This pathway is Nitrogen metabolism - Trabulsiella odontotermitis.
KEGG pathway toe00910
Class: Metabolism > Energy metabolism

[Modules complete in this genome]
Dissimilatory nitrate reduction, nitrate => ammonia (M00530)
